Organism: Blastomonas ursincola. Proteins placed by automatic annotation (unreviewed entries).

Member: glucuronate isomerase (EC 5.3.1.12). Genes: uxaC (FG486_00915, A0A7V8RAH7)
  D-glucuronate = D-fructuronate [RHEA:13049]
  aldehydo-D-galacturonate = keto-D-tagaturonate [RHEA:27702]
Member: mannonate dehydratase (EC 4.2.1.8). Genes: FG486_00905 (A0A7V8RAI0)
  D-mannonate = 2-dehydro-3-deoxy-D-gluconate + H2O [RHEA:20097]

Pathway: pentose and glucuronate interconversion (carbohydrate metabolism) in Blastomonas ursincola.
